L-phenylalanine biosynthesis in Pectinatus brassicae

Class: Amino-acid biosynthesis. Proteins placed by automatic annotation (unreviewed entries).

Sub-pathway: phenylpyruvate from prephenate
Step 1 of 1: prephenate dehydratase (EC 4.2.1.51). Genes: pheA (HNR32_000002, A0A840UKZ0)
  prephenate + H(+) = 3-phenylpyruvate + CO2 + H2O [RHEA:21648]
